Organism: Roseovarius faecimaris. Proteins placed by automatic annotation (unreviewed entries).

Sub-pathway: XMP from xanthine
Step 1 of 1: xanthine phosphoribosyltransferase (EC 2.4.2.22); hypoxanthine phosphoribosyltransferase (EC 2.4.2.8). Genes: gpt (EI983_07370, A0A6I6IZR4)
  XMP + diphosphate = xanthine + 5-phospho-alpha-D-ribose 1-diphosphate [RHEA:10800]
  IMP + diphosphate = hypoxanthine + 5-phospho-alpha-D-ribose 1-diphosphate [RHEA:17973]
  GMP + diphosphate = guanine + 5-phospho-alpha-D-ribose 1-diphosphate [RHEA:25424]

Pathway: XMP biosynthesis via salvage pathway (purine metabolism) in Roseovarius faecimaris.
